NAD(+) biosynthesis in Salinibacillus kushneri

Class: Cofactor biosynthesis. Proteins placed by automatic annotation (unreviewed entries).

Sub-pathway: nicotinate D-ribonucleotide from nicotinate
Step 1 of 1: nicotinate phosphoribosyltransferase (EC 6.3.4.21); nicotinate-nucleotide diphosphorylase (carboxylating) (EC 2.4.2.19). Genes: SAMN05421676_11816 (A0A1I0JEA7)
  5-phospho-alpha-D-ribose 1-diphosphate + nicotinate + ATP + H2O = nicotinate beta-D-ribonucleotide + ADP + phosphate + diphosphate [RHEA:36163]
  nicotinate beta-D-ribonucleotide + CO2 + diphosphate = quinolinate + 5-phospho-alpha-D-ribose 1-diphosphate + 2 H(+) [RHEA:12733]

Sub-pathway: deamido-NAD(+) from nicotinate D-ribonucleotide
Step 1 of 1: nicotinate-nucleotide adenylyltransferase (EC 2.7.7.18). Genes: nadD (SAMN05421676_106206, A0A1I0G6D0)
  nicotinate beta-D-ribonucleotide + ATP + H(+) = deamido-NAD(+) + diphosphate [RHEA:22860]

Sub-pathway: NAD(+) from deamido-NAD(+) (ammonia route)
Step 1 of 1: NAD(+) synthase (EC 6.3.1.5). Genes: nadE (SAMN05421676_106277, A0A1I0GA36)
  deamido-NAD(+) + NH4(+) + ATP = AMP + diphosphate + NAD(+) + H(+) [RHEA:21188]
